Organism: Lentilactobacillus hilgardii DSM 20176 = ATCC 8290. Proteins placed by automatic annotation (unreviewed entries).

Member: phosphatidylglycerol--prolipoprotein diacylglyceryl transferase (EC 2.5.1.145). Genes: lgt (HMPREF0519_2517, C0XMQ6)
  L-cysteinyl-[prolipoprotein] + a 1,2-diacyl-sn-glycero-3-phospho-(1'-sn-glycerol) = an S-1,2-diacyl-sn-glyceryl-L-cysteinyl-[prolipoprotein] + sn-glycerol 1-phosphate + H(+) [RHEA:56712]

Pathway: lipoprotein biosynthesis (diacylglyceryl transfer) (protein modification) in Lentilactobacillus hilgardii DSM 20176 = ATCC 8290.
